Corynebacterium glutamicum ZL-6

Carbohydrate-active enzymes of this genome, by CAZy family (locus or protein name [GenBank protein]).
Taxonomy ID: 1232384
Lineage: cellular organisms; Bacteria; Bacillati; Actinomycetota; Actinomycetes; Mycobacteriales; Corynebacteriaceae; Corynebacterium; Corynebacterium glutamicum
Glycoside Hydrolases (GH) in 25 proteins; GlycosylTransferases (GT) in 37 proteins; Carbohydrate Esterases (CE) in 5 proteins; Carbohydrate-Binding Modules (CBM) in 3 proteins

GH1 (2): C627_14005 (fragment) [ANR66723.1]; C627_14010 (fragment) [ANR66724.1]
GH3 (2): C627_14050 [ANR66732.1]; C627_01795 [ANR64351.1]
GH13 (4): C627_06580 [ANR65291.1]; C627_10140 [ANR65981.1]; C627_04885 [ANR64961.1]; C627_11030 [ANR66155.1]
GH15 (1): C627_10840 [ANR66117.1]
GH16 (1): C627_12815 [ANR66491.1]
GH32 (2): C627_12965 [ANR66521.1]; C627_06030 [ANR65183.1]
GH33 (3): C627_08425 (fragment) [ANR65645.1]; C627_13015 [ANR66531.1]; C627_08430 (fragment) [ANR65646.1]
GH39 (1): C627_00200 [ANR64041.1]
GH76 (1): C627_13595 [ANR66643.1]
GH77 (1): C627_11000 [ANR66149.1]
GHnc (4): C627_05340 [ANR65050.1]; C627_05000 [ANR64984.1]; C627_04535 [ANR64891.1]; C627_04615 [ANR64907.1]
GT2 (8): C627_01845 [ANR64361.1]; C627_03600 [ANR64706.1]; C627_04125 [ANR64811.1]; C627_08040 [ANR65571.1]; C627_01835 [ANR64359.1]; C627_01175 [ANR64229.1]; C627_14195 [ANR66761.1]; C627_11820 (fragment) [ANR66306.1]
GT4 (12): C627_02065 [ANR64405.1]; C627_00155 [ANR64032.1]; C627_02415 [ANR64471.1]; C627_10455 [ANR66044.1]; C627_08950 [ANR65750.1]; C627_00185 [ANR64038.1]; C627_02060 [ANR64404.1]; C627_06035 [ANR65184.1]; C627_00180 [ANR64037.1]; C627_00195 (fragment) [ANR64040.1]; C627_14090 [ANR66740.1]; C627_02775 [ANR64543.1]
GT4+GT4 (1): C627_02135 [ANR64417.1]
GT20 (1): C627_12885 [ANR66505.1]
GT28 (1): C627_10315 (MurG) [ANR66016.1]
GT35 (1): C627_07120 [ANR65395.1]
GT39 (1): C627_04890 [ANR64962.1]
GT51 (2): C627_14915 [ANR66898.1]; C627_01595 [ANR64311.1]
GT53 (1): C627_01120 [ANR64218.1]
GT81 (1): C627_06010 [ANR65179.1]
GT85 (1): C627_01125 [ANR64219.1]
GT87 (2): C627_10410 [ANR66035.1]; C627_10405 [ANR66034.1]
GT87+GT87 (1): C627_10425 [ANR66038.1]
GT89 (1): C627_14180 [ANR66758.1]
GT119 (2): C627_10320 [ANR66017.1]; C627_00320 [ANR64065.1]
GTnc (1): C627_02655 [ANR64519.1]
CE1 (2): C627_14175 [ANR66757.1]; C627_14165 [ANR66755.1]
CE9 (1): C627_12975 [ANR66523.1]
CE14 (2): C627_05950 [ANR65167.1]; C627_05395 [ANR65061.1]
CBM48+GH13 (3): C627_10075 [ANR65968.1]; C627_10175 [ANR65988.1]; C627_06575 [ANR65290.1]